DTDP-L-rhamnose biosynthesis in Slackia equolifaciens

Class: Carbohydrate biosynthesis. Proteins placed by automatic annotation (unreviewed entries).

Other members. Genes: DMP06_04635 (A0A3N0B1B7)
